Protein modification > phosphorylation > TKL protein kinase superfamily > receptor-like protein kinase (RLCK-XII)
Erigeron canadensis, MapMan bin assignment (PLAZA 5.0)

Identifier: 18.4.1.42
Parent bin: Protein modification > phosphorylation > TKL protein kinase superfamily

Genes assigned to this bin (9):
ECA234G4709, ECA240G3484, ECA240G1993, ECA247G1658, ECA236G3493, ECA238G3938, ECA233G1945, ECA234G4412, ECA246G1633
